Lipid metabolism > glycerolipid metabolism > glycerolipid degradation > phospholipase activities > phospholipase C activities
Cucumis sativus, MapMan bin assignment (MapMan store resource 536)

Identifier: 5.2.10.2.3
Parent bin: Lipid metabolism > glycerolipid metabolism > glycerolipid degradation > phospholipase activities
Child terms with annotated genes: Lipid metabolism > glycerolipid metabolism > glycerolipid degradation > phospholipase activities > phospholipase C activities > phospholipase C (nPLC) (4)

Lipid metabolism > glycerolipid metabolism > glycerolipid degradation > phospholipase activities > phospholipase C activities > phospholipase C (nPLC) (4):
csav3_2g011000 csav3_1g043430 csav3_1g000490 csav3_6g016260
